Path2Models BMID000000142733: Taurine and hypotaurine metabolism
Organism: Thielavia heterothallica (strain ATCC 42464 / BCRC 31852 / DSM 1799)
7 reactions and 11 genes.
The model assigns no subsystems; reactions are grouped by the KEGG pathway of their KEGG reaction, so a group may be only a fragment of its pathway. Arrows are two-way because the pipeline did not curate directions.

reaction | equation | compartment | EC | gene rule | PMID
MNXR32818_i: L-glutamate:NAD+ oxidoreductase (deaminating) | H2O + NAD(+) + L-glutamate <=> H(+) + NADH(2-) + NH4(+) + 2-oxoglutarate | intracellular | 1.4.1.2, 1.4.1.3, 1.4.1.4 | MYCTH_2304566 or MYCTH_2090554 or MYCTH_2312662 | -
MNXR621_i: L-Alanine:NAD+ oxidoreductase (deaminating) | H2O + L-alanine zwitterion + NAD(+) <=> H(+) + NADH(2-) + NH4(+) + pyruvate | intracellular | 1.4.1.1 | MYCTH_2306437 or MYCTH_2311910 | -
MNXR1352_i: L-Cysteine:oxygen oxidoreductase | H(+) + 3-sulfino-L-alanine <=> dioxygen + L-cysteine zwitterion | intracellular | 1.13.11.20 | MYCTH_2298517 | -
MNXR3211_i: 3-Sulfo-L-alanine carboxy-lyase (taurine-forming) | H(+) + L-cysteate(1-) <=> CO(2) + taurine | intracellular | 4.1.1.-, 4.1.1.15, 4.1.1.29 | MYCTH_2308594 or MYCTH_77970 | -
MNXR215_i: 3-Sulfino-L-alanine carboxy-lyase | H(+) + 3-sulfino-L-alanine <=> CO(2) + hypotaurine zwitterion | intracellular | 4.1.1.15, 4.1.1.29 | MYCTH_2308594 or MYCTH_77970 | -
MNXR59275_i: (5-L-glutamyl)-peptide:taurine 5-glutamyltransferase | taurine + (5-L-Glutamyl)-peptide <=> a peptide + 5-Glutamyl-taurine | intracellular | 2.3.2.2 | MYCTH_2302336 or MYCTH_57572 | -
MNXR390_i: ATP:acetate phosphotransferase | acetyl phosphate(2-) + ADP <=> acetate + ATP | intracellular | 2.7.2.1, 2.7.2.15 | MYCTH_77206 | -